Heme O biosynthesis in Inhella crocodyli

Class: Porphyrin-containing compound metabolism. Proteins placed by automatic annotation (unreviewed entries).

Sub-pathway: heme O from protoheme
Step 1 of 1: heme o synthase (EC 2.5.1.141). Genes: ctaB (EOD73_16825, A0A3S2UR79)
  heme b + (2E,6E)-farnesyl diphosphate + H2O = Fe(II)-heme o + diphosphate [RHEA:28070]
